Organism: Lactuca sativa
Source: MapMan bin assignment (PLAZA 5.0)

Genes assigned to this bin (1):
- Lsat_1_v5_gn_8_77441

MapMan bin: Cell cycle organisation > DNA replication > elongation > single-stranded-DNA binding RPA complex > component RPA3
Identifier: 13.2.3.5.3
Parent bin: Cell cycle organisation > DNA replication > elongation > single-stranded-DNA binding RPA complex
